Protein ubiquitination in Fulmarus glacialis

Class: Protein modification. Proteins placed by automatic annotation (unreviewed entries).

Member: small monomeric GTPase (EC 3.6.5.2). Genes: N327_06590 (A0A093KHZ2)
  GTP + H2O = GDP + phosphate + H(+) [RHEA:19669]
Other members. Genes: N327_01552 (A0A093I1S6), N327_13498 (A0A093I4B9), N327_02640 (A0A093I5S2), N327_01962 (A0A093I857), N327_04257 (A0A093I8Z0), N327_12968 (A0A093IC44), N327_13601 (A0A093IEC9), N327_08724 (A0A093IES9), N327_06967 (A0A093IEZ9), N327_13244 (A0A093IFL5), N327_10155 (A0A093IGD7), N327_09240 (A0A093IHE4), N327_04473 (A0A093ILP0), N327_02542 (A0A093ILW2), N327_13129 (A0A093IM72), N327_06984 (A0A093IPE1), N327_01609 (A0A093ISL2), N327_04969 (A0A093ISW9), N327_06350 (A0A093IT34), N327_07844 (A0A093IT51), N327_03117 (A0A093IV34), N327_02606 (A0A093IVW8), N327_01671 (A0A093IXH0), N327_02545 (A0A093IXL7), N327_10147 (A0A093IXT0), N327_09916 (A0A093IYZ3), N327_02720 (A0A093IZI3), N327_13624 (A0A093J089), N327_03391 (A0A093J1L0), N327_06786 (A0A093J2G8), N327_12512 (A0A093J2M3), N327_09962 (A0A093J3I1), N327_12663 (A0A093J3U2), N327_05774 (A0A093J4D3), N327_02610 (A0A093J7U7), N327_01043 (A0A093J8R4), N327_05807 (A0A093J8Z9), N327_13040 (A0A093JAT4), N327_12690 (A0A093JBM9), N327_03660 (A0A093JBY4), N327_02341 (A0A093JCJ2), N327_06012 (A0A093JDC4), N327_04660 (A0A093JEH2), N327_06293 (A0A093JJH2), N327_09603 (A0A093JL61), N327_10066 (A0A093KGP8), N327_05276 (A0A093KUC5), N327_04177 (A0A093KY45), N327_06994 (A0A093L2G6), N327_02469 (A0A093L4G8), N327_07546 (A0A093LCC6), N327_09198 (A0A093LL51), N327_06032 (A0A093LNG7), N327_02499 (A0A093LRB2), N327_08832 (A0A093LTR4)
